A KEGG organism pathway
Organism: Aliiphycobium algicola (Prokaryotes > Bacteria > Alphaproteobacteria > Aliiphycobium)
Projected from a reference pathway through KEGG orthologs, so not all of it need apply to this organism.
Only part of this genome's gene assignments is listed here.

Reactions
(2S,4S)-4-Hydroxy-2,3,4,5-tetrahydrodipicolinate => 2,3,4,5-Tetrahydrodipicolinate. 2,3,4,5-Tetrahydrodipicolinate + NAD+ + H2O <=> (2S,4S)-4-Hydroxy-2,3,4,5-tetrahydrodipicolinate + NADH + H+ (R04198, EC 1.17.1.8). Catalysed by 4-hydroxy-tetrahydrodipicolinate reductase: dapB (U5922_015715).
(2S,4S)-4-Hydroxy-2,3,4,5-tetrahydrodipicolinate => 2,3,4,5-Tetrahydrodipicolinate. 2,3,4,5-Tetrahydrodipicolinate + NADP+ + H2O <=> (2S,4S)-4-Hydroxy-2,3,4,5-tetrahydrodipicolinate + NADPH + H+ (R04199, EC 1.17.1.8). Catalysed by 4-hydroxy-tetrahydrodipicolinate reductase: dapB.
2,3,4,5-Tetrahydrodipicolinate => N-Succinyl-2-L-amino-6-oxoheptanedioate. Succinyl-CoA + 2,3,4,5-Tetrahydrodipicolinate + H2O <=> CoA + N-Succinyl-2-L-amino-6-oxoheptanedioate (R04365, EC 2.3.1.117). Catalysed by 2,3,4,5-tetrahydropyridine-2,6-dicarboxylate N-succinyltransferase: dapD (U5922_012720).

The pathway described above: Lysine biosynthesis - Aliiphycobium algicola
KEGG pathway aalc00300
Class: Metabolism > Amino acid metabolism
